Carbohydrate-active enzymes of one genome, by CAZy family (locus or protein name [GenBank protein]).
Glycoside Hydrolases (GH) in 7 proteins; GlycosylTransferases (GT) in 25 proteins; Carbohydrate Esterases (CE) in 1 proteins; Carbohydrate-Binding Modules (CBM) in 1 proteins

GH3 (1): RMP68_00030 [WNL34009.1]
GH17 (1): RMP68_02150 [WNL34422.1]
GH17+GT2 (1): RMP68_01555 [WNL34307.1]
GH23 (1): RMP68_00565 [WNL34114.1]
GH23+CBM50 (1): RMP68_10435 [WNL33903.1]
GH102 (1): RMP68_05650 [WNL33009.1]
GH108 (1): RMP68_00170 [WNL34037.1]
GT2 (7): RMP68_04015 [WNL34779.1]; RMP68_10235 [WNL33864.1]; RMP68_05820 [WNL33042.1]; RMP68_10730 [WNL33961.1]; RMP68_04070 [WNL34790.1]; RMP68_04065 [WNL34789.1]; RMP68_04075 [WNL34791.1]
GT4 (3): RMP68_10790 [WNL33973.1]; RMP68_03975 (fragment) [WNL34771.1]; RMP68_04030 [WNL34782.1]
GT9 (3): RMP68_04000 [WNL34776.1]; RMP68_04010 [WNL34778.1]; RMP68_04115 (WaaC) [WNL35071.1]
GT19 (1): RMP68_06090 (LpxB) [WNL33095.1]
GT28 (1): RMP68_03525 [WNL34692.1]
GT30 (1): RMP68_05000 (WaaA) [WNL34963.1]
GT51 (1): RMP68_04465 [WNL34856.1]
GT119 (2): RMP68_02975 [WNL34584.1]; RMP68_03520 [WNL34691.1]
GT121 (1): RMP68_04040 [WNL34784.1]
GTnc (4): RMP68_05895 [WNL33056.1]; RMP68_05905 [WNL33058.1]; RMP68_05915 [WNL33060.1]; RMP68_05965 (PseG) [WNL33070.1]
CE11 (1): RMP68_05490 (LpxC) (fragment) [WNL35055.1]

The entry described above is Arcobacter sp. AZ-2023 LEO 62.